Pathway: Terpenoid backbone biosynthesis - Andrographis paniculata
KEGG pathway apan00900
Organism: Andrographis paniculata (Eukaryotes > Plants > Eudicots > Acanthus family)
Genes are placed on KEGG's reference pathway by orthology. The organism may not use every step.
Class: Metabolism > Metabolism of terpenoids and polyketides

C5 isoprenoid biosynthesis, non-mevalonate pathway (module M00096, complete in this genome)
1) D-Glyceraldehyde 3-phosphate + Pyruvate <=> 1-Deoxy-D-xylulose 5-phosphate. Pyruvate + D-Glyceraldehyde 3-phosphate <=> 1-Deoxy-D-xylulose 5-phosphate + CO2 (R05636, EC 2.2.1.7). Catalysed by 1-deoxy-D-xylulose-5-phosphate synthase: 127248460, 127249294, 127258317, 127264816, 127265586.
2) 1-Deoxy-D-xylulose 5-phosphate => 2-C-Methyl-D-erythritol 4-phosphate. 2-C-Methyl-D-erythritol 4-phosphate + NADP+ <=> 1-Deoxy-D-xylulose 5-phosphate + NADPH + H+ (R05688, EC 1.1.1.267). Catalysed by 1-deoxy-D-xylulose-5-phosphate reductoisomerase: 127246105, 127255230.
3) 2-C-Methyl-D-erythritol 4-phosphate => 4-(Cytidine 5'-diphospho)-2-C-methyl-D-erythritol. 2-C-Methyl-D-erythritol 4-phosphate + CTP <=> 4-(Cytidine 5'-diphospho)-2-C-methyl-D-erythritol + Diphosphate (R05633, EC 2.7.7.60). Catalysed by 2-C-methyl-D-erythritol 4-phosphate cytidylyltransferase: 127254353.
4) 4-(Cytidine 5'-diphospho)-2-C-methyl-D-erythritol => 2-Phospho-4-(cytidine 5'-diphospho)-2-C-methyl-D-erythritol. 4-(Cytidine 5'-diphospho)-2-C-methyl-D-erythritol + ATP <=> 2-Phospho-4-(cytidine 5'-diphospho)-2-C-methyl-D-erythritol + ADP (R05634, EC 2.7.1.148). Catalysed by 4-diphosphocytidyl-2-C-methyl-D-erythritol kinase: 127258918.
5) 2-Phospho-4-(cytidine 5'-diphospho)-2-C-methyl-D-erythritol => 2-C-Methyl-D-erythritol 2,4-cyclodiphosphate. 2-Phospho-4-(cytidine 5'-diphospho)-2-C-methyl-D-erythritol <=> 2-C-Methyl-D-erythritol 2,4-cyclodiphosphate + CMP (R05637, EC 4.6.1.12). Catalysed by 2-C-methyl-D-erythritol 2,4-cyclodiphosphate synthase: 127265496.
6) 2-C-Methyl-D-erythritol 2,4-cyclodiphosphate => 1-Hydroxy-2-methyl-2-butenyl 4-diphosphate. 2-C-Methyl-D-erythritol 2,4-cyclodiphosphate + 2 Reduced ferredoxin <=> 1-Hydroxy-2-methyl-2-butenyl 4-diphosphate + H2O + 2 Oxidized ferredoxin (R08689, EC 1.17.7.1). Catalysed by (E)-4-hydroxy-3-methylbut-2-enyl-diphosphate synthase: 127244270, 127259793. Alternatively: 1-Hydroxy-2-methyl-2-butenyl 4-diphosphate + H2O + Oxidized flavodoxin <=> 2-C-Methyl-D-erythritol 2,4-cyclodiphosphate + Reduced flavodoxin (R10859, EC 1.17.7.3). Catalysed by (E)-4-hydroxy-3-methylbut-2-enyl-diphosphate synthase: 127244270, 127259793.
7) 1-Hydroxy-2-methyl-2-butenyl 4-diphosphate => Isopentenyl diphosphate. 1-Hydroxy-2-methyl-2-butenyl 4-diphosphate + 2 Reduced ferredoxin + 2 H+ <=> Isopentenyl diphosphate + 2 Oxidized ferredoxin + H2O (R05884, EC 1.17.7.4). Catalysed by 4-hydroxy-3-methylbut-2-en-1-yl diphosphate reductase: 127252575, 127262323.
8) Isopentenyl diphosphate <=> Dimethylallyl diphosphate (R01123, EC 5.3.3.2). Catalysed by isopentenyl-diphosphate Delta-isomerase: 127241454, 127243703.

C5 isoprenoid biosynthesis, mevalonate pathway (module M00095, complete in this genome)
1) Acetyl-CoA <=> Acetoacetyl-CoA. 2 Acetyl-CoA <=> CoA + Acetoacetyl-CoA (R00238, EC 2.3.1.9). Catalysed by acetyl-CoA C-acetyltransferase: 127247512, 127247588.
2) Acetoacetyl-CoA + Acetyl-CoA => (S)-3-Hydroxy-3-methylglutaryl-CoA. (S)-3-Hydroxy-3-methylglutaryl-CoA + CoA <=> Acetyl-CoA + H2O + Acetoacetyl-CoA (R01978, EC 2.3.3.10). Catalysed by hydroxymethylglutaryl-CoA synthase: 127240229, 127255951.
3) (S)-3-Hydroxy-3-methylglutaryl-CoA => (R)-Mevalonate. Reaction R02082. No gene is listed for this step.
4) (R)-Mevalonate => (R)-5-Phosphomevalonate. ATP + (R)-Mevalonate <=> ADP + (R)-5-Phosphomevalonate (R02245, EC 2.7.1.36). Catalysed by mevalonate kinase: 127260411.
5) (R)-5-Phosphomevalonate => (R)-5-Diphosphomevalonate. ATP + (R)-5-Phosphomevalonate <=> ADP + (R)-5-Diphosphomevalonate (R03245, EC 2.7.4.2). Catalysed by phosphomevalonate kinase: 127250713, 127255649.
6) (R)-5-Diphosphomevalonate => Isopentenyl diphosphate. ATP + (R)-5-Diphosphomevalonate <=> ADP + Orthophosphate + Isopentenyl diphosphate + CO2 (R01121, EC 4.1.1.33). Catalysed by diphosphomevalonate decarboxylase: 127243841.
7) Isopentenyl diphosphate <=> Dimethylallyl diphosphate. Reaction R01123 (127241454, 127243703), as in step 8 of module M00096.

C10-C20 isoprenoid biosynthesis, bacteria (module M00364, complete in this genome)
1) Dimethylallyl diphosphate + Isopentenyl diphosphate => Geranyl diphosphate. Dimethylallyl diphosphate + Isopentenyl diphosphate <=> Diphosphate + Geranyl diphosphate (R01658, EC 2.5.1.1). Catalysed by farnesyl diphosphate synthase: 127247936, 127249744, 127254199, 127254201; geranylgeranyl diphosphate synthase, type II: 127240360, 127257314, 127257324, 127257326, 127257334, 127257450, 127257844, 127257997, 127258619, 127258620, 127260924, 127261987; geranyl diphosphate synthase: 127247817.
2) Geranyl diphosphate + Isopentenyl diphosphate => trans,trans-Farnesyl diphosphate. Geranyl diphosphate + Isopentenyl diphosphate <=> Diphosphate + trans,trans-Farnesyl diphosphate (R02003, EC 2.5.1.10). Catalysed by farnesyl diphosphate synthase: 127247936, 127249744, 127254199, 127254201; geranylgeranyl diphosphate synthase, type II: 127240360, 127257314, 127257324, 127257326, 127257334, 127257450, 127257844, 127257997, 127258619, 127258620, 127260924, 127261987.
3) trans,trans-Farnesyl diphosphate + Isopentenyl diphosphate => Geranylgeranyl diphosphate. trans,trans-Farnesyl diphosphate + Isopentenyl diphosphate <=> Diphosphate + Geranylgeranyl diphosphate (R02061, EC 2.5.1.29). Catalysed by geranylgeranyl diphosphate synthase, type II: 127240360, 127257314, 127257324, 127257326, 127257334, 127257450, 127257844, 127257997, 127258619, 127258620, 127260924, 127261987.

Further reactions
  Isopentenyl phosphate => Isopentenyl diphosphate. ATP + Isopentenyl phosphate <=> ADP + Isopentenyl diphosphate (R10093, EC 2.7.4.26). Catalysed by isopentenyl phosphate kinase: 127245317.
  Dimethylallyl diphosphate => Isoprene. Dimethylallyl diphosphate <=> Isoprene + Diphosphate (R08199, EC 4.2.3.27). Catalysed by isoprene synthase: 127247760.
  1-Hydroxy-2-methyl-2-butenyl 4-diphosphate => Dimethylallyl diphosphate. Dimethylallyl diphosphate + 2 Oxidized ferredoxin + H2O <=> 1-Hydroxy-2-methyl-2-butenyl 4-diphosphate + 2 Reduced ferredoxin + 2 H+ (R08210, EC 1.17.7.4). Catalysed by 4-hydroxy-3-methylbut-2-en-1-yl diphosphate reductase: 127252575, 127262323.
  Geranyl diphosphate => all-trans-Nonaprenyl diphosphate. Geranyl diphosphate + 7 Isopentenyl diphosphate <=> all-trans-Nonaprenyl diphosphate + 7 Diphosphate (R09250, EC 2.5.1.84). Catalysed by all-trans-nonaprenyl-diphosphate synthase: 127254261, 127265938.
  trans,trans-Farnesyl diphosphate => ditrans,polycis-Polyprenyl diphosphate. trans,trans-Farnesyl diphosphate + n Isopentenyl diphosphate <=> ditrans,polycis-Polyprenyl diphosphate + n Diphosphate (R05556, EC 2.5.1.87). Catalysed by ditrans,polycis-polyprenyl diphosphate synthase: 127239399, 127240241, 127242139, 127248751, 127248791, 127251958, 127258101, 127258102, 127261260, 127262700.
  (2E,6E)-Farnesol => trans,trans-Farnesyl phosphate. (2E,6E)-Farnesol + CTP <=> trans,trans-Farnesyl phosphate + CDP (R09849, EC 2.7.1.216). Catalysed by farnesol kinase: 127244510, 127258155.
  trans,trans-Farnesyl diphosphate => S-Farnesyl protein. trans,trans-Farnesyl diphosphate + Protein-cysteine <=> S-Farnesyl protein + Diphosphate (R09844, EC 2.5.1.58). Catalysed by protein farnesyltransferase subunit beta: 127262997; protein farnesyltransferase/geranylgeranyltransferase type-1 subunit alpha: 127241581.
  S-Farnesyl protein => Protein C-terminal S-farnesyl-L-cysteine. S-Farnesyl protein + H2O <=> Protein C-terminal S-farnesyl-L-cysteine + Peptide (R09845, EC 3.4.24.84). Catalysed by STE24 endopeptidase: 127261041; intramembrane prenyl-peptidase: 127251128.
  Protein C-terminal S-farnesyl-L-cysteine => Protein C-terminal S-farnesyl-L-cysteine methyl ester. S-Adenosyl-L-methionine + Protein C-terminal S-farnesyl-L-cysteine <=> S-Adenosyl-L-homocysteine + Protein C-terminal S-farnesyl-L-cysteine methyl ester (R04496, EC 2.1.1.100). Catalysed by protein-S-isoprenylcysteine O-methyltransferase: 127245240, 127261641.
  Protein C-terminal S-farnesyl-L-cysteine methyl ester => Protein C-terminal S-farnesyl-L-cysteine. Protein C-terminal S-farnesyl-L-cysteine + Methanol <=> Protein C-terminal S-farnesyl-L-cysteine methyl ester + H2O (R09846, EC 3.1.1.-). Catalysed by prenylcysteine alpha-carboxyl methylesterase: 127243205, 127264122.
  (2E,6E)-Farnesol <=> 2-trans,6-trans-Farnesal. (2E,6E)-Farnesol + NAD+ <=> 2-trans,6-trans-Farnesal + NADH + H+ (R10412, EC 1.1.1.354). Catalysed by NAD+-dependent farnesol dehydrogenase: 127257110, 127257377.
  Geranylgeranyl diphosphate => Phytyl diphosphate. Geranylgeranyl diphosphate + 3 H+ + 3 NADPH <=> Phytyl diphosphate + 3 NADP+ (R02063, EC 1.3.1.83). Catalysed by geranylgeranyl diphosphate/geranylgeranyl-bacteriochlorophyllide a reductase: 127241071, 127246011.
  Geranylgeranyl diphosphate => all-trans-Nonaprenyl diphosphate. Geranylgeranyl diphosphate + 5 Isopentenyl diphosphate <=> all-trans-Nonaprenyl diphosphate + 5 Diphosphate (R09251, EC 2.5.1.85). Catalysed by all-trans-nonaprenyl-diphosphate synthase: 127254261, 127265938.

Other genes on the map
  127242677: 3-hydroxy-3-methylglutaryl coenzyme
  127246395: 3-hydroxy-3-methylglutaryl coenzyme
  127248373: 3-hydroxy-3-methylglutaryl coenzyme
  127252564: 3-hydroxy-3-methylglutaryl-coenzyme

Modules complete in this genome
  C10-C20 isoprenoid biosynthesis, bacteria (M00364)
  C10-C20 isoprenoid biosynthesis, plants (M00366)
  C5 isoprenoid biosynthesis, mevalonate pathway (M00095)
  C5 isoprenoid biosynthesis, non-mevalonate pathway (M00096)
